Organism: Homarus americanus. Proteins placed by automatic annotation (unreviewed entries).

Member: carnitine O-palmitoyltransferase (EC 2.3.1.21). Genes: Cpt1a-L2 (Hamer_G020102, A0A8J5TI44)
  (R)-carnitine + hexadecanoyl-CoA = O-hexadecanoyl-(R)-carnitine + CoA [RHEA:12661]
Member: enoyl-CoA hydratase (EC 4.2.1.17); 3-hydroxyacyl-CoA dehydrogenase (EC 1.1.1.35); long-chain-3-hydroxyacyl-CoA dehydrogenase (EC 1.1.1.211). Genes: HADHA-L (Hamer_G019206, A0A8J5JL89)
  a (3S)-3-hydroxyacyl-CoA = a (2E)-enoyl-CoA + H2O [RHEA:16105]
  a (3S)-3-hydroxyacyl-CoA + NAD(+) = a 3-oxoacyl-CoA + NADH + H(+) [RHEA:22432]
  a 4-saturated-(3S)-3-hydroxyacyl-CoA = a (3E)-enoyl-CoA + H2O [RHEA:20724]
  (3S)-hydroxyhexadecanoyl-CoA + NAD(+) = 3-oxohexadecanoyl-CoA + NADH + H(+) [RHEA:31159]
  (3S)-hydroxydecanoyl-CoA + NAD(+) = 3-oxodecanoyl-CoA + NADH + H(+) [RHEA:31187]
  (3S)-hydroxyoctanoyl-CoA + NAD(+) = 3-oxooctanoyl-CoA + NADH + H(+) [RHEA:31195]
  (3S)-hydroxyhexadecanoyl-CoA = (2E)-hexadecenoyl-CoA + H2O [RHEA:31163]
  (3S)-3-hydroxydodecanoyl-CoA = (2E)-dodecenoyl-CoA + H2O [RHEA:31075]
  (3S)-hydroxyoctanoyl-CoA = (2E)-octenoyl-CoA + H2O [RHEA:31199]
  (3S)-hydroxytetradecanoyl-CoA + NAD(+) = 3-oxotetradecanoyl-CoA + NADH + H(+) [RHEA:31167]
  (3S)-3-hydroxydodecanoyl-CoA + NAD(+) = 3-oxododecanoyl-CoA + NADH + H(+) [RHEA:31179]
  1'-[1,2-di-(9Z,12Z-octadecadienoyl)-sn-glycero-3-phospho]-3'-[1-(9Z,12Z-octadecadienoyl)-sn-glycero-3-phospho]-glycerol + (9Z)-octadecenoyl-CoA = 1'-[1,2-di-(9Z,12Z-octadecadienoyl)-sn-glycero-3-phospho]-3'-[1-(9Z,12Z-octadecadienoyl)-2-(9Z-octadecenoyl)-sn-glycero-3-phospho]-glycerol + CoA [RHEA:43676]
  1'-[1,2-di-(9Z,12Z-octadecadienoyl)-sn-glycero-3-phospho]-3'-[1-(9Z,12Z-octadecadienoyl)-sn-glycero-3-phospho]-glycerol + hexadecanoyl-CoA = 1'-[1,2-di-(9Z,12Z-octadecadienoyl)-sn-glycero-3-phospho]-3'-[1-(9Z,12Z-octadecadienoyl)-2-hexadecanoyl-sn-glycero-3-phospho]-glycerol + CoA [RHEA:43680]
  1'-[1,2-di-(9Z,12Z-octadecadienoyl)-sn-glycero-3-phospho]-3'-[1-(9Z,12Z-octadecadienoyl)-sn-glycero-3-phospho]-glycerol + (9Z,12Z)-octadecadienoyl-CoA = 1',3'-bis-[1,2-di-(9Z,12Z-octadecadienoyl)-sn-glycero-3-phospho]-glycerol + CoA [RHEA:43672]
  a long-chain (3S)-3-hydroxy fatty acyl-CoA + NAD(+) = a long-chain 3-oxo-fatty acyl-CoA + NADH + H(+) [RHEA:52656]
Member. Genes: Ech1-L (Hamer_G023707, A0A8J5JQ88)
  (3E,5Z)-octadienoyl-CoA = (2E,4E)-octadienoyl-CoA [RHEA:45244]
  (3E,5Z,8Z,11Z,14Z)-eicosapentaenoyl-CoA = (2E,4E,8Z,11Z,14Z)-eicosapentaenoyl-CoA [RHEA:45224]
Other members. Genes: ChAT-L2 (Hamer_G022365, A0A8J5JFZ2), HSD17B4-L (Hamer_G007723, A0A8J5MRI5)

Pathway: fatty acid beta-oxidation (lipid metabolism) in Homarus americanus.
